A KEGG organism pathway
Organism: Thiomonas arsenitoxydans (Prokaryotes > Bacteria > Betaproteobacteria > Thiomonas)
Genes are placed on KEGG's reference pathway by orthology. The organism may not use every step.

## Reactions
* 1D-myo-Inositol 3-phosphate => myo-Inositol. 1D-myo-Inositol 3-phosphate + H2O <=> myo-Inositol + Orthophosphate (R01187, EC 3.1.3.25). Catalysed by myo-inositol-1(or 4)-monophosphatase: THI_1216, THI_1249.
* 1-Phosphatidyl-D-myo-inositol => Inositol 1-phosphate. 1-Phosphatidyl-D-myo-inositol + H2O <=> Inositol 1-phosphate + 1,2-Diacyl-sn-glycerol (R03332, EC 3.1.4.3). Catalysed by phospholipase C: THI_3248.
* Inositol 1-phosphate => myo-Inositol. Inositol 1-phosphate + H2O <=> myo-Inositol + Orthophosphate (R01185, EC 3.1.3.25). Catalysed by myo-inositol-1(or 4)-monophosphatase: THI_1216, THI_1249.
* 3-Oxopropanoate => Acetyl-CoA. 3-Oxopropanoate + CoA + NAD+ <=> Acetyl-CoA + CO2 + NADH + H+ (R00705, EC 1.2.1.18, 1.2.1.27). Catalysed by malonate-semialdehyde dehydrogenase (acetylating) / methylmalonate-semialdehyde dehydrogenase: mmsA (THI_0966).
* 3-Oxopropanoate => Acetyl-CoA. 3-Oxopropanoate + CoA + NADP+ <=> Acetyl-CoA + CO2 + NADPH + H+ (R00706, EC 1.2.1.18). Catalysed by malonate-semialdehyde dehydrogenase (acetylating) / methylmalonate-semialdehyde dehydrogenase: mmsA.
* Glycerone phosphate => D-Glyceraldehyde 3-phosphate. D-Glyceraldehyde 3-phosphate <=> Glycerone phosphate (R01015, EC 5.3.1.1). Catalysed by triosephosphate isomerase (TIM): tpiA (THI_2642).
* myo-Inositol 4-phosphate => myo-Inositol. myo-Inositol 4-phosphate + H2O <=> myo-Inositol + Orthophosphate (R01186, EC 3.1.3.25). Catalysed by myo-inositol-1(or 4)-monophosphatase: THI_1216, THI_1249.

Name of this pathway: Inositol phosphate metabolism - Thiomonas arsenitoxydans
KEGG pathway thi00562
Class: Metabolism > Carbohydrate metabolism
